Organism: Candidatus Micrarchaeum A DKE, genome GCF_016806735.1 (Other_Archaea); 5 of 11 orthologous groups of one pathway present.

- Gdh, Glucose 1-dehydrogenase (COG1063; EC 1.1.1.47): Micr_RS02685 (WP_203134141.1, 357 aa)
- Gad, Gluconate dehydratase (COG4948; EC 4.2.1.39): Micr_RS02325 (WP_203135045.1, 408 aa), Micr_RS02915 (WP_203134184.1, 368 aa)
- CutA, Glyceraldehyde dehydrogenase large chain (COG1529; EC 1.2.99.8): Micr_RS02460 (WP_203135071.1, 668 aa)
- CutB, Glyceraldehyde dehydrogenase medium chain (COG1319; EC 1.2.99.8): Micr_RS02450 (WP_203135069.1, 287 aa)
- CutC, Glyceraldehyde dehydrogenase small chain (COG2080; EC 1.2.99.8): Micr_RS02455 (WP_203135070.1, 156 aa)
Not found in this genome: Gld (COG2303), Gnl (COG3386), GntK (COG3265), GntF (COG1070), GckA (COG2379), GarK (COG1929)

Pathway or system: Non-phosphorylated Entner-Doudoroff pathway.
